GMP biosynthesis via salvage pathway in Rheinheimera salexigens

Class: Purine metabolism. Proteins placed by automatic annotation (unreviewed entries).

Sub-pathway: GMP from guanine
Step 1 of 1: hypoxanthine phosphoribosyltransferase (EC 2.4.2.8); xanthine phosphoribosyltransferase (EC 2.4.2.22). Genes: gpt (BI198_14310, A0A1E7Q8V0)
  GMP + diphosphate = guanine + 5-phospho-alpha-D-ribose 1-diphosphate [RHEA:25424]
  IMP + diphosphate = hypoxanthine + 5-phospho-alpha-D-ribose 1-diphosphate [RHEA:17973]
  XMP + diphosphate = xanthine + 5-phospho-alpha-D-ribose 1-diphosphate [RHEA:10800]
